Organism: Anser cygnoides. Proteins placed by automatic annotation (unreviewed entries).

Member: [heparan sulfate]-glucosamine N-sulfotransferase (EC 2.8.2.8). Genes: ENSACDG00005000726.1 (A0A8B9D326)
  alpha-D-glucosaminyl-[heparan sulfate](n) + 3'-phosphoadenylyl sulfate = N-sulfo-alpha-D-glucosaminyl-[heparan sulfate](n) + adenosine 3',5'-bisphosphate + 2 H(+) [RHEA:21980]
Member: protein xylosyltransferase (EC 2.4.2.26). Genes: ENSACDG00005001667.1 (A0A8B9D7C2), XYLT1 (A0A8B9IHG6)
  L-seryl-[protein] + UDP-alpha-D-xylose = 3-O-(beta-D-xylosyl)-L-seryl-[protein] + UDP + H(+) [RHEA:50192]
Other members. Genes: ENSACDG00005001118.1 (A0A8B9D5F4), ENSACDG00005012933.1 (A0A8B9E8F6), ENSACDG00005001131.1 (A0A8B9IEG2)

Pathway: heparan sulfate biosynthesis (glycan metabolism) in Anser cygnoides.
